A KEGG organism pathway
Organism: Sphaerochaeta associata (Prokaryotes > Bacteria > Spirochaetota > Sphaerochaeta)
Genes are placed on KEGG's reference pathway by orthology. The organism may not use every step.

Reaction sequence 1
1) Starch => D-Glucose 1-phosphate. Starch + Orthophosphate <=> Amylose + D-Glucose 1-phosphate (R02111, EC 2.4.1.1). Catalysed by glycogen phosphorylase: MUG09_15335; 4-alpha-glucanotransferase: malQ (MUG09_04485), malQ (MUG09_08335); 4-alpha-glucanotransferase: MUG09_07465.
2) D-Glucose 1-phosphate <=> D-Glucose 6-phosphate (R08639, EC 5.4.2.2). Catalysed by phosphoglucomutase: MUG09_10680, MUG09_11490.

Further reactions
D-Glucose 1-phosphate => ADP-glucose. ATP + D-Glucose 1-phosphate <=> Diphosphate + ADP-glucose (R00948, EC 2.7.7.27). Catalysed by glucose-1-phosphate adenylyltransferase: MUG09_10200.
ADP-glucose => Amylose. ADP-glucose + Amylose <=> ADP + Amylose (R02421, EC 2.4.1.21). Catalysed by starch synthase: MUG09_10195.
D-Glucose => D-Glucose 6-phosphate. ATP + D-Glucose <=> ADP + D-Glucose 6-phosphate (R00299, EC 2.7.1.1). Catalysed by hexokinase: MUG09_11500.
D-Glucose 6-phosphate <=> D-Fructose 6-phosphate (R00771, EC 5.3.1.9). Catalysed by glucose-6-phosphate isomerase: MUG09_15535.
Cellobiose => D-Glucose. Cellobiose + H2O <=> 2 D-Glucose (R00306, EC 3.2.1.21). Catalysed by beta-glucosidase: MUG09_01035, MUG09_04570; beta-glucosidase: MUG09_06585.
Cellodextrin => Cellobiose + D-Glucose. Cellodextrin + (n-2) H2O <=> (n-2) D-Glucose + Cellobiose (R02887, EC 3.2.1.21). Catalysed by beta-glucosidase: MUG09_01035, MUG09_04570; beta-glucosidase: MUG09_06585.
Maltose => D-Glucose. Maltose + H2O <=> 2 D-Glucose (R00028, EC 3.2.1.20). Catalysed by alpha-glucosidase: MUG09_02185, MUG09_06595, MUG09_08145.
Maltose => D-Glucose + Amylose. Amylose + n D-Glucose <=> n Maltose (R05196, EC 2.4.1.25). Catalysed by 4-alpha-glucanotransferase: malQ; 4-alpha-glucanotransferase: MUG09_07465.
UDP-glucose => Sucrose 6'-phosphate. UDP-glucose + D-Fructose 6-phosphate <=> UDP + Sucrose 6'-phosphate (R00766, EC 2.4.1.14). Catalysed by sucrose-phosphate synthase: MUG09_15995.
Sucrose => D-Glucose + D-Fructose. Sucrose + H2O <=> D-Fructose + D-Glucose (R00801, EC 3.2.1.20). Catalysed by alpha-glucosidase: MUG09_02185, MUG09_06595, MUG09_08145.
D-Fructose => D-Fructose 6-phosphate. ATP + D-Fructose <=> ADP + D-Fructose 6-phosphate (R00760, EC 2.7.1.1, 2.7.1.4). Catalysed by hexokinase: MUG09_11500; fructokinase: MUG09_10285.
Sucrose <=> D-Fructose + D-Glucose 1-phosphate. Sucrose + Orthophosphate <=> D-Fructose + D-Glucose 1-phosphate (R00803, EC 2.4.1.7). Catalysed by sucrose phosphorylase: gtfA (MUG09_14005).
beta-D-Glucoside => D-Glucose. beta-D-Glucoside + H2O <=> D-Glucose + ROH (R03527, EC 3.2.1.21). Catalysed by beta-glucosidase: MUG09_01035, MUG09_04570; beta-glucosidase: MUG09_06585.

Name of this pathway: Starch and sucrose metabolism - Sphaerochaeta associata
KEGG pathway sass00500
Class: Metabolism > Carbohydrate metabolism
